Lipoprotein biosynthesis (diacylglyceryl transfer) in Puniceicoccus vermicola

Class: Protein modification. Proteins placed by automatic annotation (unreviewed entries).

Member: phosphatidylglycerol--prolipoprotein diacylglyceryl transferase (EC 2.5.1.145). Genes: lgt (H5P30_04145, A0A7X1E3E1)
  L-cysteinyl-[prolipoprotein] + a 1,2-diacyl-sn-glycero-3-phospho-(1'-sn-glycerol) = an S-1,2-diacyl-sn-glyceryl-L-cysteinyl-[prolipoprotein] + sn-glycerol 1-phosphate + H(+) [RHEA:56712]
